Vesicle trafficking > post-Golgi trafficking > clathrin coated vesicle (CCV) machinery > AP-3 cargo adaptor complex > small subunit sigma (AP3S)
Chara braunii, MapMan bin assignment (PLAZA 5.0)

Identifier: 22.3.1.4.4
Parent bin: Vesicle trafficking > post-Golgi trafficking > clathrin coated vesicle (CCV) machinery > AP-3 cargo adaptor complex

Genes assigned to this bin (2):
- CBR_g38774
- CBR_g6655
